Thhalv10004257m.g targets
Eutrema salsugineum, PlantRegMap

Method: promoter scan with the factor's binding motif, no further support

Genes with the motif in their promoter (140):
Thhalv10025518m.g Thhalv10013996m.g Thhalv10013883m.g Thhalv10007485m.g Thhalv10016035m.g Thhalv10011940m.g Thhalv10004824m.g Thhalv10000915m.g Thhalv10004282m.g Thhalv10026930m.g Thhalv10023702m.g Thhalv10021194m.g Thhalv10002695m.g Thhalv10024986m.g Thhalv10019129m.g Thhalv10021429m.g Thhalv10019425m.g Thhalv10005447m.g Thhalv10022677m.g Thhalv10002828m.g Thhalv10000326m.g Thhalv10011233m.g Thhalv10004573m.g Thhalv10012236m.g Thhalv10025701m.g
Thhalv10017149m.g Thhalv10002913m.g Thhalv10028998m.g Thhalv10015298m.g Thhalv10022685m.g Thhalv10009363m.g Thhalv10008080m.g Thhalv10022190m.g Thhalv10011599m.g Thhalv10020665m.g Thhalv10017746m.g Thhalv10020132m.g Thhalv10013341m.g Thhalv10003665m.g Thhalv10015750m.g Thhalv10027872m.g Thhalv10001019m.g Thhalv10016737m.g Thhalv10028961m.g Thhalv10025467m.g Thhalv10024721m.g Thhalv10028819m.g Thhalv10023927m.g Thhalv10017660m.g Thhalv10027546m.g
Thhalv10020865m.g Thhalv10024003m.g Thhalv10012313m.g Thhalv10013408m.g Thhalv10023021m.g Thhalv10028150m.g Thhalv10024777m.g Thhalv10011967m.g Thhalv10022890m.g Thhalv10026142m.g Thhalv10016712m.g Thhalv10023532m.g Thhalv10014860m.g Thhalv10007908m.g Thhalv10007429m.g Thhalv10002838m.g Thhalv10011085m.g Thhalv10000601m.g Thhalv10028633m.g Thhalv10002472m.g Thhalv10018128m.g Thhalv10027394m.g Thhalv10011143m.g Thhalv10023612m.g Thhalv10025270m.g
Thhalv10013941m.g Thhalv10015753m.g Thhalv10020051m.g Thhalv10002771m.g Thhalv10002966m.g Thhalv10011067m.g Thhalv10006701m.g Thhalv10024437m.g Thhalv10019674m.g Thhalv10019541m.g Thhalv10006427m.g Thhalv10018567m.g Thhalv10005327m.g Thhalv10027691m.g Thhalv10009087m.g Thhalv10003190m.g Thhalv10029216m.g Thhalv10011894m.g Thhalv10023043m.g Thhalv10017011m.g Thhalv10011997m.g Thhalv10028000m.g Thhalv10011364m.g Thhalv10022879m.g Thhalv10001665m.g
Thhalv10014188m.g Thhalv10010077m.g Thhalv10010354m.g Thhalv10023889m.g Thhalv10014811m.g Thhalv10015412m.g Thhalv10015968m.g Thhalv10013213m.g Thhalv10027269m.g Thhalv10009498m.g Thhalv10011363m.g Thhalv10001920m.g Thhalv10009739m.g Thhalv10010059m.g Thhalv10009992m.g Thhalv10017663m.g Thhalv10023117m.g Thhalv10005492m.g Thhalv10029409m.g Thhalv10001423m.g Thhalv10015496m.g Thhalv10006490m.g Thhalv10014959m.g Thhalv10004130m.g Thhalv10006901m.g
Thhalv10014535m.g Thhalv10007978m.g Thhalv10020418m.g Thhalv10011023m.g Thhalv10019868m.g Thhalv10004431m.g Thhalv10023747m.g Thhalv10023835m.g Thhalv10017743m.g Thhalv10019713m.g Thhalv10003371m.g Thhalv10019244m.g Thhalv10007258m.g Thhalv10021494m.g Thhalv10025257m.g
